MapMan bin: Phytohormone action > signalling peptides > NCRP (non-cysteine-rich-peptide) category > GLV/RGF/CLEL-peptide activity
Species: Arabidopsis thaliana
Database: MapMan bin assignment (MapMan store resource 532)
Identifier: 11.10.1.8
Parent bin: Phytohormone action > signalling peptides > NCRP (non-cysteine-rich-peptide) category
Child terms with annotated genes: Phytohormone action > signalling peptides > NCRP (non-cysteine-rich-peptide) category > GLV/RGF/CLEL-peptide activity > RGF-precursor polypeptide (12); Phytohormone action > signalling peptides > NCRP (non-cysteine-rich-peptide) category > GLV/RGF/CLEL-peptide activity > RGF-peptide receptor (RGFR) (5)

Phytohormone action > signalling peptides > NCRP (non-cysteine-rich-peptide) category > GLV/RGF/CLEL-peptide activity > RGF-precursor polypeptide (12):
AT3G02242, AT3G02245, AT3G60650, AT5G15725, RGF1, RGF2, RGF3, RGF4, RGF6, RGF7, RGF8, RGF9

Phytohormone action > signalling peptides > NCRP (non-cysteine-rich-peptide) category > GLV/RGF/CLEL-peptide activity > RGF-peptide receptor (RGFR) (5):
- AT4G26540 (Leucine-rich repeat receptor-like protein kinase family protein)
- AT3G24240 (Leucine-rich repeat receptor-like protein kinase family protein)
- AT5G48940 (Leucine-rich repeat transmembrane protein kinase family protein)
- AT1G34110 (Leucine-rich receptor-like protein kinase family protein)
- AT5G56040 (Leucine-rich receptor-like protein kinase family protein)
